EMBL GEMs Mycobacterium parmense DSM 44553: PHAs Metabolism
Organism: Mycobacterium parmense DSM 44553
14 reactions and 2 genes.
The model file names no subsystems; reactions are grouped by the subsystem or pathway that their identifiers have in BiGG, VMH, KEGG or MetaCyc, so a group may be only a fragment of its pathway.

- CoA + C10:0-Medium-chain length Polyhydroxyalkanoate. → (R)-Hydroxydecanoyl-CoA + Medium-chain length Polyhydroxyalkanoate growing. in the cytosol. DPHAPC100, encoded by WP_085267673.1.
- (R)-Hydroxydecanoyl-CoA + Medium-chain length Polyhydroxyalkanoate growing. → CoA + C10:0-Medium-chain length Polyhydroxyalkanoate. in the cytosol. PHAPC100, encoded by WP_085267672.1.
- (R)-3-Hydroxydodecanoyl-CoA + Medium-chain length Polyhydroxyalkanoate growing. → CoA + C12:0-Medium-chain length Polyhydroxyalkanoate. in the cytosol. PHAPC120, encoded by WP_085267672.1.
- CoA + C12:0-Medium-chain length Polyhydroxyalkanoate. → (R)-3-Hydroxydodecanoyl-CoA + Medium-chain length Polyhydroxyalkanoate growing. in the cytosol. DPHAPC120, encoded by WP_085267673.1.
- (R)-Hydroxydodecanoyl-5-en-CoA + Medium-chain length Polyhydroxyalkanoate growing. → CoA + C12:1-Medium-chain length Polyhydroxyalkanoate. in the cytosol. PHAPC121, encoded by WP_085267672.1.
- CoA + C12:1-Medium-chain length Polyhydroxyalkanoate. → (R)-Hydroxydodecanoyl-5-en-CoA + Medium-chain length Polyhydroxyalkanoate growing. in the cytosol. DPHAPC121, encoded by WP_085267673.1.
- (R)-3-hydroxytetradecanoyl-coa + Medium-chain length Polyhydroxyalkanoate growing. → CoA + C14:0-Medium-chain length Polyhydroxyalkanoate. in the cytosol. PHAPC140, encoded by WP_085267672.1.
- CoA + C14:0-Medium-chain length Polyhydroxyalkanoate. → (R)-3-hydroxytetradecanoyl-coa + Medium-chain length Polyhydroxyalkanoate growing. in the cytosol. DPHAPC140, encoded by WP_085267673.1.
- (R)-3-hydroxy-cis-myristol-7-eoyl-CoA + Medium-chain length Polyhydroxyalkanoate growing. → CoA + C14:1-Medium-chain length Polyhydroxyalkanoate. in the cytosol. PHAPC141, encoded by WP_085267672.1.
- CoA + C14:1-Medium-chain length Polyhydroxyalkanoate. → (R)-3-hydroxy-cis-myristol-7-eoyl-CoA + Medium-chain length Polyhydroxyalkanoate growing. in the cytosol. DPHAPC141, encoded by WP_085267673.1.
- (R)-Hydroxyhexanoyl-CoA + Medium-chain length Polyhydroxyalkanoate growing. → CoA + C6:0-Medium-chain length Polyhydroxyalkanoate in the cytosol. PHAPC60, encoded by WP_085267672.1.
- CoA + C6:0-Medium-chain length Polyhydroxyalkanoate → (R)-Hydroxyhexanoyl-CoA + Medium-chain length Polyhydroxyalkanoate growing. in the cytosol. DPHAPC60, encoded by WP_085267673.1.
- (R)-Hydroxyoctanoyl-CoA + Medium-chain length Polyhydroxyalkanoate growing. → CoA + C8:0-Medium-chain length Polyhydroxyalkanoate. in the cytosol. PHAPC80, encoded by WP_085267672.1.
- CoA + C8:0-Medium-chain length Polyhydroxyalkanoate. → (R)-Hydroxyoctanoyl-CoA + Medium-chain length Polyhydroxyalkanoate growing. in the cytosol. DPHAPC80, encoded by WP_085267673.1.